Hydrogen sulfide biosynthesis in Acetobacter lovaniensis

Class: Sulfur metabolism. Proteins placed by automatic annotation (unreviewed entries).

Sub-pathway: sulfite from sulfate
Step 1 of 3: sulfate adenylyltransferase (EC 2.7.7.4); adenylyl-sulfate kinase (EC 2.7.1.25). Genes: cysC (HNR55_000127, A0A841QAY9)
  sulfate + ATP + H(+) = adenosine 5'-phosphosulfate + diphosphate [RHEA:18133]
  adenosine 5'-phosphosulfate + ATP = 3'-phosphoadenylyl sulfate + ADP + H(+) [RHEA:24152]
